Tetrahydrofolate biosynthesis in Candidatus Phycorickettsia trachydisci

Class: Cofactor biosynthesis. Proteins placed by automatic annotation (unreviewed entries).

Sub-pathway: 7,8-dihydrofolate from 2-amino-4-hydroxy-6-hydroxymethyl-7,8-dihydropteridine diphosphate and 4-aminobenzoate
Step 1 of 2: dihydropteroate synthase (EC 2.5.1.15). Genes: phytr_11460 (A0A2P1P9X3)
  (7,8-dihydropterin-6-yl)methyl diphosphate + 4-aminobenzoate = 7,8-dihydropteroate + diphosphate [RHEA:19949]
Step 2 of 2: tetrahydrofolate synthase (EC 6.3.2.17). Genes: phytr_8800 (A0A2P1P972)
  (6S)-5,6,7,8-tetrahydrofolyl-(gamma-L-Glu)(n) + L-glutamate + ATP = (6S)-5,6,7,8-tetrahydrofolyl-(gamma-L-Glu)(n+1) + ADP + phosphate + H(+) [RHEA:10580]

Not placed at a step:
Other members. Genes: phytr_1750 (A0A2P1P792)
